map04900 - Neurospora crassa
KEGG pathway ncr04900
Organism: Neurospora crassa (Eukaryotes > Fungi > Ascomycetes > Sordariomycetes)
Genes are placed on KEGG's reference pathway by orthology. The organism may not use every step.

## Genes
NCU02148: triacylglycerol lipase [K01052; EC 3.1.1.13]
NCU06700: alpha/beta hydrolase [K01054; EC 3.1.1.23]
gch-1 (NCU07774): GTP cyclohydrolase-1 [K01495; EC 3.5.4.16]
NCU08275: aromatic-L-amino-acid decarboxylase [K01593; EC 4.1.1.28, 4.1.1.105]
prk-1 (NCU04185): protein kinase-1 [K03083; EC 2.7.11.26]
hsp70-2 (NCU02075): heat shock protein 70-2 [K03283]
hsp70-1 (NCU09602): heat shock protein 70-1 [K03283]
hsp80 (NCU04142): heat shock protein 80 [K04079]
mak-2 (NCU02393): mitogen-activated protein kinase-2 [K04371; EC 2.7.11.24]
gnb-1 (NCU00440): guanine nucleotide binding protein beta-1 [K04536]
gna-3 (NCU05206): guanine nucleotide binding protein alpha-3 [K04630]
gna-1 (NCU06493): guanine nucleotide-binding protein alpha-1 [K04630]
hda-3 (NCU00824): histone deacetylase-3 [K06067; EC 3.5.1.98]
NCU05608: phosphatidylinositol 3-kinase tor2 [K07203; EC 2.7.11.1]
Bml (NCU04054): Benomyl resistant [K07375]
NCU09112: hypothetical protein [K15156]
